Nucleotide salvage pathway in Prevotella amnii DNF00307
Subsystem of AGORA2 Prevotella amnii DNF00307, a genome-scale metabolic model of Prevotella amnii DNF00307, version 2.01. It holds 4 reactions and 3 genes.
Reactions are grouped by the subsystem they have in other AGORA2 strains.

- Adenine + 5-Phospho-alpha-D-ribose 1-diphosphate → AMP + Diphosphate in the cytoplasm. Adenine Phosphoribosyltransferase (EC 2.4.2.7, 2.4.2.8), encoded by HMPREF1860_RS00445.
- Guanine + 5-Phospho-alpha-D-ribose 1-diphosphate → GMP + Diphosphate in the cytoplasm. Guanine Phosphoribosyltransferase (EC 2.4.2.22, 2.4.2.7, 2.4.2.8), encoded by HMPREF1860_RS06860.
- Hypoxanthine + 5-Phospho-alpha-D-ribose 1-diphosphate → IMP + Diphosphate in the cytoplasm. Hypoxanthine Phosphoribosyltransferase (Hypoxanthine) (EC 2.4.2.8), encoded by HMPREF1860_RS06860.
- 5-Phospho-alpha-D-ribose 1-diphosphate + uracil → Diphosphate + UMP in the cytoplasm. uracil phosphoribosyltransferase (EC 2.4.2.9), encoded by HMPREF1860_RS03695 and unknown gene.